AGORA2 Enterobacter cloacae GGT036: genome-scale metabolic model of Enterobacter cloacae GGT036 (version 2.01)
AGORA2 reconstructs the metabolism of human-associated microbes: drafts from KBase/ModelSEED refined with the DEMETER pipeline (Heinken et al. 2023, PMID 36658342).

The model has 1797 reactions, 1487 metabolites and 845 genes. Metabolites by compartment: cytosol 1129, extracellular space 179, periplasm 179.

Subsystems (reactions, genes):
- Transport, periplasmatic: 394, 0
- Exchange/demand reaction: 193, 100
- Glycerophospholipid metabolism: 189, 27
- Fatty acid synthesis: 127, 14
- Nucleotide interconversion: 68, 41
- Arginine and proline metabolism: 39, 45
- Glycolysis/gluconeogenesis: 36, 43
- Cell wall biosynthesis: 33, 20
- Lipopolysaccharide biosynthesis: 30, 21
- Valine, leucine, and isoleucine metabolism: 29, 31
- Methionine and cysteine metabolism: 26, 22
- Pentose phosphate pathway: 26, 28
- Pyruvate metabolism: 25, 35
- Reactions with no subsystem: 25, 14
- Citric acid cycle: 24, 28
- Starch and sucrose metabolism: 24, 19
- Glycine, serine, alanine, and threonine metabolism: 23, 25
- Pyrimidine synthesis: 23, 20
- Ubiquinone and other terpenoid-quinone biosynthesis: 22, 16
- Folate metabolism: 21, 16
- Peptide metabolism: 18, 7
- NAD metabolism: 18, 15
- Pentose and glucuronate interconversions: 16, 17
- Histidine metabolism: 16, 16
- Aminosugar metabolism: 15, 12
- Terpenoid backbone biosynthesis: 15, 9
- Phenylalanine metabolism: 15, 18
- Fructose and mannose metabolism: 15, 14
- Tyrosine metabolism: 13, 15
- Vitamin B6 metabolism: 13, 13
- Purine synthesis: 13, 12
- Vitamin B2 metabolism: 13, 12
- Purine catabolism: 12, 11
- Vitamin B12 metabolism: 12, 5
- Pyrimidine catabolism: 12, 7
- CoA synthesis: 11, 11
- Lysine metabolism: 11, 8
- Alanine and aspartate metabolism: 10, 13
- Galactose metabolism: 10, 11
- Glutamate metabolism: 9, 10
- Tryptophan metabolism: 9, 10
- Thiamine metabolism: 9, 9
- Heme synthesis: 9, 8
- Inositol phosphate metabolism: 8, 5
- Glutathione metabolism: 8, 14
- Fatty acid oxidation: 8, 10
- Butanoate metabolism: 7, 8
- Urea cycle: 7, 8
- Biotin metabolism: 7, 9
- Glyoxylate and dicarboxylate metabolism: 7, 16
- Sulfur metabolism: 7, 9
- Ascorbate and aldarate metabolism: 6, 4
- Propanoate metabolism: 6, 10
- Unassigned: 5, 3
- Beta-alanine metabolism: 4, 4
- Nucleotide salvage pathway: 4, 4
- Others: 4, 7
- Cholesterol metabolism: 4, 4
- Plant polysaccharide degradation: 4, 1
- Tetrahydrobiopterin metabolism: 3, 2
- Naphthalene degradation: 3, 1
- ROS detoxification: 3, 6
- Polycyclic aromatic hydrocarbon degradation: 2, 1
- Biosynthesis of siderophore group nonribosomal peptides: 2, 4
- Nucleotide sugar metabolism: 2, 3
- tRNA Charging: 2, 2
- Drug metabolism: 2, 0
- Nitrogen metabolism: 2, 1
- Carbon fixation pathways in prokaryotes: 1, 2
- Aminobenzoate degradation: 1, 2
- Transport, extracellular: 1, 0
- Miscellaneous: 1, 3
- Squalene and cholesterol synthesis: 1, 1
- Benzoate degradation: 1, 1
- Oxidative phosphorylation: 1, 1
- Lipoate metabolism: 1, 2
- Selenoamino acid metabolism: 1, 1